L-alanine degradation via dehydrogenase pathway in Nocardioides szechwanensis

Class: Amino-acid degradation. Proteins placed by automatic annotation (unreviewed entries).

Sub-pathway: NH(3) and pyruvate from L-alanine
Step 1 of 1: alanine dehydrogenase (EC 1.4.1.1). Genes: SAMN05192576_1442 (A0A1G9XRS2)
  L-alanine + NAD(+) + H2O = pyruvate + NH4(+) + NADH + H(+) [RHEA:18405]
